One subsystem of Citrobacter_sedlakii_119_SEED_model (linsalrob/PyFBA), a genome-scale metabolic model of Citrobacter sedlakii: 12 reactions.
The model file names no subsystems; reactions are grouped by the subsystem or pathway that their identifiers have in BiGG, VMH, KEGG or MetaCyc, so a group may be only a fragment of its pathway.

- Tartrate + NAD ⇌ H+ + Oxaloglycolate + NADH in the cytosol. tartrate dehydrogenase (EC 1.1.1.93), encoded by unknown gene.
- meso-Tartrate + NAD ⇌ H+ + Oxaloglycolate + NADH in the cytosol. meso-Tartaric acid:NAD+ oxidoreductase (EC 1.1.1.93), encoded by unknown gene.
- 4-Hydroxy-2-oxoglutarate ⇌ Pyruvate + Glyoxalate in the cytosol. 4-Hydroxy-2-oxoglutarate glyoxylate-lyase (EC 4.1.1.3), encoded by unknown gene.
- Isocitrate ⇌ Succinate + Glyoxalate in the cytosol. Isocitrate glyoxylate-lyase (EC 4.1.3.1), encoded by unknown gene.
- NAD + Glycerate ⇌ Tartronate semialdehyde + H+ + NADH in the cytosol. Glycerate NAD oxidoreductase (EC 1.1.1.60), encoded by unknown gene.
- NADP + Glycerate ⇌ Tartronate semialdehyde + H+ + NADPH in the cytosol. Glycerate NADP oxidoreductase (EC 1.1.1.60), encoded by unknown gene.
- Hydroxypyruvate ⇌ Tartronate semialdehyde in the cytosol. Hydroxypyruvate ketol-isomerase (EC 5.3.1.22), encoded by unknown gene.
- Tartrate → Oxaloacetate + H2O in the cytosol. R Tartrate hydro lyase (EC 4.2.1.81), encoded by unknown gene.
- 2 H2O2 → 2 H2O + O2 in the cytosol. hydrogen-peroxide:hydrogen-peroxide oxidoreductase (EC 1.11.1.6), encoded by unknown gene.
- H2O + 2-Phosphoglycolate → H+ + Phosphate + Glycolate in the cytosol. 2-Phosphoglycolate phosphohydrolase (EC 3.1.3.18), encoded by unknown gene.
- 10-Formyltetrahydrofolate + H2O → H+ + Tetrahydrofolate + Formate in the cytosol. 10-Formyltetrahydrofolate amidohydrolase (EC 3.5.1.10), encoded by unknown gene.
- NAD + Formate → CO2 + NADH in the cytosol. Formate:NAD+ oxidoreductase (EC 1.2.1.2), encoded by unknown gene.

Subsystem: Glyoxylate and dicarboxylate metabolism